RNA processing > RNA homeostasis > Exosome complex > associated co-factor activities > exoribonuclease (RRP44a)
Marchantia polymorpha, MapMan bin assignment (MapMan store resource 538)

Identifier: 16.4.2.2.2
Parent bin: RNA processing > RNA homeostasis > Exosome complex > associated co-factor activities

Genes assigned to this bin (1):
- mapoly0081s0047
